UMP biosynthesis via de novo pathway in Paenibacillus phyllosphaerae

Class: Pyrimidine metabolism. Proteins placed by automatic annotation (unreviewed entries).

Sub-pathway: (S)-dihydroorotate from bicarbonate
Step 1 of 3: carbamoyl-phosphate synthase (glutamine-hydrolyzing) (EC 6.3.5.5); glutaminase (EC 3.5.1.2). Genes: carA (FHS18_001135, A0A7W5AUM5)
  hydrogencarbonate + L-glutamine + 2 ATP + H2O = carbamoyl phosphate + L-glutamate + 2 ADP + phosphate + 2 H(+) [RHEA:18633]
  L-glutamine + H2O = L-glutamate + NH4(+) [RHEA:15889]
Step 1 of 3: carbamoyl-phosphate synthase (glutamine-hydrolyzing) (EC 6.3.5.5); carbamoyl-phosphate synthase (ammonia) (EC 6.3.4.16). Genes: carB (FHS18_001136, A0A7W5AUM9)
  hydrogencarbonate + L-glutamine + 2 ATP + H2O = carbamoyl phosphate + L-glutamate + 2 ADP + phosphate + 2 H(+) [RHEA:18633]
  hydrogencarbonate + NH4(+) + 2 ATP = carbamoyl phosphate + 2 ADP + phosphate + 2 H(+) [RHEA:18029]
Step 2 of 3: aspartate carbamoyltransferase (EC 2.1.3.2). Genes: pyrB (FHS18_001133, A0A7W5AVK5)
  carbamoyl phosphate + L-aspartate = N-carbamoyl-L-aspartate + phosphate + H(+) [RHEA:20013]
Step 3 of 3: dihydroorotase (EC 3.5.2.3). Genes: pyrC (FHS18_001134, A0A7W5AUY0)
  (S)-dihydroorotate + H2O = N-carbamoyl-L-aspartate + H(+) [RHEA:24296]

Sub-pathway: orotate from (S)-dihydroorotate (quinone route)
Step 1 of 1: dihydroorotate dehydrogenase (quinone) (EC 1.3.5.2); dihydroorotate dehydrogenase (NAD(+)) (EC 1.3.1.14). Genes: pyrD (FHS18_002040, A0A7W5FMD9)
  (S)-dihydroorotate + a quinone = orotate + a quinol [RHEA:30187]
  (S)-dihydroorotate + NAD(+) = orotate + NADH + H(+) [RHEA:13513]

Sub-pathway: UMP from orotate
Step 1 of 2: orotate phosphoribosyltransferase (EC 2.4.2.10). Genes: pyrE (FHS18_001138, A0A7W5AVU0), pyrE (FHS18_000608, A0A7W5FKV9)
  orotidine 5'-phosphate + diphosphate = orotate + 5-phospho-alpha-D-ribose 1-diphosphate [RHEA:10380]
Step 2 of 2: orotidine-5'-phosphate decarboxylase (EC 4.1.1.23). Genes: pyrF (FHS18_001137, A0A7W5AUM0)
  orotidine 5'-phosphate + H(+) = UMP + CO2 [RHEA:11596]
